Heme O biosynthesis in Anaerobacillus arseniciselenatis

Class: Porphyrin-containing compound metabolism. Proteins placed by automatic annotation (unreviewed entries).

Sub-pathway: heme O from protoheme
Step 1 of 1: heme o synthase (EC 2.5.1.141). Genes: ctaB (BKP35_16770, A0A1S2LAH6), ctaB (BKP35_14865, A0A1S2LBZ8)
  heme b + (2E,6E)-farnesyl diphosphate + H2O = Fe(II)-heme o + diphosphate [RHEA:28070]
